One subsystem of EMBL GEMs Sinorhizobium medicae WSM419, a genome-scale metabolic model of Sinorhizobium medicae WSM419: 4 reactions and 8 genes.
The model file names no subsystems; reactions are grouped by the subsystem or pathway that their identifiers have in BiGG, VMH, KEGG or MetaCyc, so a group may be only a fragment of its pathway.

reaction | equation | compartment | EC | gene rule | PMID
Glycolate oxidase | Glycolate + O2 → Glyoxylate + Hydrogen peroxide | cytosol | 1.1.3.15 | YP_001313158.1 or (YP_001326086.1 and YP_001326087.1 and YP_001326088.1) | -
Glyoxylate oxidase | Glyoxylate + H2O + Nicotinamide adenine dinucleotide → 2 H+ + Nicotinamide adenine dinucleotide - reduced + Oxalate | cytosol | - | YP_001327927.1 or YP_001328830.1 | -
Serine-glyoxilate aminotransferase | Glyoxylate + L-Serine ⇌ Glycine + Hydroxypyruvate | cytosol | 2.6.1.45 | YP_001313591.1 | -
Glycine oxidase | Glycine + H2O + O2 → Glyoxylate + Hydrogen peroxide + Ammonium | cytosol | 1.4.3.19, 1.4.3.3 | YP_001313399.1 | -

Subsystem: Glyoxylate and dicarboxylate metabolism